Beta-carotene biosynthesis in Aspergillus nomiae NRRL 13137

Class: Carotenoid biosynthesis. Proteins placed by automatic annotation (unreviewed entries).

Member: lycopene beta-cyclase (EC 5.5.1.19); 15-cis-phytoene synthase (EC 2.5.1.32). Genes: ANOM_009223 (A0A0L1IPQ3)
  gamma-carotene = all-trans-beta-carotene [RHEA:32239]
  all-trans-lycopene = gamma-carotene [RHEA:32219]
  2 (2E,6E,10E)-geranylgeranyl diphosphate = 15-cis-phytoene + 2 diphosphate [RHEA:34475]
